Gut microbiome atlas model msp_1422: One carbon pool by folate
Organism: unclassified Ruminococcaceae (metagenomic species pangenome msp_1422)
8 reactions.
The model file names no subsystems; reactions are grouped by the subsystem or pathway that their identifiers have in BiGG, VMH, KEGG or MetaCyc, so a group may be only a fragment of its pathway.

reaction | equation | compartment | EC | gene rule | PMID
rxn00907: 5,10-methylenetetrahydrofolate:NADP+ oxidoreductase | NADP + 5-10-Methylenetetrahydrofolate <=> NADPH + 5-10-Methenyltetrahydrofolate | cytosol | 1.5.1.5 | - | -
rxn01211: 5,10-Methenyltetrahydrofolate 5-hydrolase(decyclizing) | H2O + 5-10-Methenyltetrahydrofolate <=> H+ + 10-Formyltetrahydrofolate | cytosol | 3.5.4.9, 6.3.4.3 | - | -
rxn06538: 10-Formyltetrahydrofolate:L-methionyl-tRNA N-formyltransferase | 10-Formyltetrahydrofolate + L-Methionyl-tRNA => H+ + Tetrahydrofolate + N-Formylmethionyl-tRNA | cytosol | 2.1.2.9 | - | -
rxn00690: Formate:tetrahydrofolate ligase (ADP-forming) | ATP + Formate + Tetrahydrofolate => ADP + Phosphate + 10-Formyltetrahydrofolate | cytosol | 3.5.4.9, 6.3.4.3 | - | -
rxn14120: 5,6,7,8-Tetrahydrofolate:NAD+ oxidoreductase | 2 NAD + Tetrahydrofolate <=> 2 NADH + 2 H+ + Folate | cytosol | 1.5.1.3 | - | -
rxn03005 | H2O + 5-10-Methenyltetrahydrofolate + GAR => 2 H+ + Tetrahydrofolate + N-Formyl-GAR | cytosol | 2.1.2.2 | - | -
rxn00910: 5-methyltetrahydrofolate:NADP+ oxidoreductase | NADPH + H+ + 5-10-Methylenetetrahydrofolate => NADP + 5-Methyltetrahydrofolate | cytosol | 1.5.1.20, 1.7.99.5 | - | -
rxn04954: 5-methyltetrahydrofolate:NAD+ oxidoreductase | NADH + H+ + 5-10-Methylenetetrahydrofolate => NAD + 5-Methyltetrahydrofolate | cytosol | 1.5.1.20 | - | -